Glycogen biosynthesis in Halalkalibacter akibai JCM 9157

Class: Glycan biosynthesis. Proteins placed by automatic annotation (unreviewed entries).

Member: starch synthase (EC 2.4.1.21). Genes: glgA (JCM9157_2740, W4QVH2)
  [(1->4)-alpha-D-glucosyl](n) + ADP-alpha-D-glucose = [(1->4)-alpha-D-glucosyl](n+1) + ADP + H(+) [RHEA:18189]
